Pathway: Glycerolipid metabolism - Roseibium aggregatum
KEGG pathway ragg00561
Organism: Roseibium aggregatum (Prokaryotes > Bacteria > Alphaproteobacteria > Roseibium)
Derived from the reference map by orthology, which does not show that the pathway is active here.
Class: Metabolism > Lipid metabolism

Reactions:
- 1-Acyl-sn-glycerol 3-phosphate => Phosphatidate. Phosphatidate + CoA <=> 1-Acyl-sn-glycerol 3-phosphate + Acyl-CoA (R02241, EC 2.3.1.51). Catalysed by 1-acyl-sn-glycerol-3-phosphate acyltransferase: QUB73_02160.
- UDP-glucose => UDP-6-sulfoquinovose. UDP-glucose + Sulfite <=> UDP-6-sulfoquinovose + H2O (R05775, EC 3.13.1.1). Catalysed by UDP-sulfoquinovose synthase: QUB73_13705.
- Glycerol => sn-Glycerol 3-phosphate. ATP + Glycerol <=> ADP + sn-Glycerol 3-phosphate (R00847, EC 2.7.1.30). Catalysed by glycerol kinase: glpK (QUB73_06055).
- Acyl phosphate + sn-Glycerol 3-phosphate => 1-Acyl-sn-glycerol 3-phosphate. Acyl phosphate + sn-Glycerol 3-phosphate <=> 1-Acyl-sn-glycerol 3-phosphate + Orthophosphate (R12241, EC 2.3.1.275). Catalysed by acyl phosphate:glycerol-3-phosphate acyltransferase: plsY (QUB73_17575).
- Digalactosyl-diacylglycerol => 1,2-Diacyl-3-beta-D-galactosyl-sn-glycerol. Digalactosyl-diacylglycerol + H2O <=> 1,2-Diacyl-3-beta-D-galactosyl-sn-glycerol + D-Galactose (R04470, EC 3.2.1.22). Catalysed by alpha-galactosidase: QUB73_06460.
- 1,2-Diacyl-sn-glycerol => 1,2-Diacyl-3-alpha-D-glucosyl-sn-glycerol. UDP-glucose + 1,2-Diacyl-sn-glycerol <=> UDP + 1,2-Diacyl-3-alpha-D-glucosyl-sn-glycerol (R10850, EC 2.4.1.337). Catalysed by 1,2-diacylglycerol 3-alpha-glucosyltransferase/glucuronosyltransferase: QUB73_10545.
- Glycerol <=> Glycerone. Glycerol + NAD+ <=> Glycerone + NADH + H+ (R01034, EC 1.1.1.6). Catalysed by glycerol dehydrogenase: QUB73_29980.
- Glycerone => Glycerone phosphate. Phosphoenolpyruvate + Glycerone <=> Pyruvate + Glycerone phosphate (R01012, EC 2.7.1.121). Catalysed by phosphoenolpyruvate---glycerone phosphotransferase subunit DhaK: QUB73_29040, dhaL (QUB73_29050); phosphoenolpyruvate---glycerone phosphotransferase subunit DhaL: dhaL (QUB73_29045).
- D-Glyceraldehyde <=> D-Glycerate. D-Glyceraldehyde + NAD+ + H2O <=> D-Glycerate + NADH + H+ (R01752, EC 1.2.1.3). Catalysed by aldehyde dehydrogenase (NAD+): QUB73_11595, QUB73_19415.
- D-Glycerate => 2-Phospho-D-glycerate. D-Glycerate + ATP <=> 2-Phospho-D-glycerate + ADP (R08572, EC 2.7.1.165). Catalysed by glycerate 2-kinase: QUB73_04250, QUB73_06600.
- Acyl-[acyl-carrier protein] => Acyl phosphate. Acyl-[acyl-carrier protein] + Orthophosphate <=> Acyl phosphate + Acyl-carrier protein (R12240, EC 2.3.1.274). Catalysed by phosphate acyltransferase: plsX (QUB73_18750).
